S phase

Organism: Ananas comosus
Source: Plant Reactome R-ACO-9675781; GO: mitotic S phase (GO:0000084)

Inferred computationally, by protein orthology, from the curated rice pathway; names of forms and residue numbers follow that pathway's proteins.

Parent pathway: Mitosis
Child pathways:
- Synthesis of DNA

Participating genes (sub-pathways included) (31): Aco000291.1.path1, Aco000704.1.path1, Aco003042.1.path1, Aco003691.1.path1, Aco004563.1.path1, Aco006355.1.path1, Aco007909.1.path1, Aco011552.1.path1, Aco016808.1.path1, Aco016866.1.path1, Aco017237.1.path1, Aco018220.1.path1, Aco021133.1.path1, Aco023254.1.path1, Aco026079.1.path1, Aco027574.1.path1, Aco028454.1.path1, LOC109707416, LOC109707716, LOC109708802, LOC109710910, LOC109712012, LOC109714195, LOC109715853, LOC109719231, LOC109719779, LOC109722784, LOC109723263, LOC109723369, LOC109723678, LOC109727804